Calvin cycle in Mesorhizobium tamadayense

Class: Carbohydrate biosynthesis. Proteins placed by automatic annotation (unreviewed entries).

Member: fructose-bisphosphate aldolase (EC 4.1.2.13). Genes: EH240_20340 (A0A3P3FHU9), EH240_19270 (A0A3P3FJX7)
  beta-D-fructose 1,6-bisphosphate = D-glyceraldehyde 3-phosphate + dihydroxyacetone phosphate [RHEA:14729]
